Organism: Musa acuminata
Source: MapMan bin assignment (PLAZA 5.0)

Genes assigned to this bin (6):
Ma08_g02420, Ma09_g03210, Ma06_g36220, Ma03_g16940, Ma10_g06110, Ma00_g01180

MapMan bin: Vesicle trafficking > post-Golgi trafficking > vesicle tethering > RAB-GTPase activities > E-class RAB GTPase
Identifier: 22.3.4.1.5
Parent bin: Vesicle trafficking > post-Golgi trafficking > vesicle tethering > RAB-GTPase activities
